Amino acid metabolism > biosynthesis > shikimate family > tryptophan > tryptophan synthase heterodimer > subunit beta
Eragrostis curvula, MapMan bin assignment (PLAZA 5.0)

Identifier: 4.1.5.3.5.2
Parent bin: Amino acid metabolism > biosynthesis > shikimate family > tryptophan > tryptophan synthase heterodimer

Genes assigned to this bin (2):
- EJB05_09924
- EJB05_09934
